# Glyoxylate and dicarboxylate metabolism - Thermoanaerobacterium thermosaccharolyticum DSM 571
KEGG pathway ttm00630
Organism: Thermoanaerobacterium thermosaccharolyticum DSM 571 (Prokaryotes > Bacteria > Clostridia > Thermoanaerobacterium)
Genes are placed on KEGG's reference pathway by orthology. The organism may not use every step.
Class: Metabolism > Carbohydrate metabolism

Reactions
* Acetyl-CoA => Acetoacetyl-CoA. 2 Acetyl-CoA <=> CoA + Acetoacetyl-CoA (R00238, EC 2.3.1.9). Catalysed by acetyl-CoA C-acetyltransferase: Tthe_1656.
* Glycine => L-Serine. 5,10-Methylenetetrahydrofolate + Glycine + H2O <=> Tetrahydrofolate + L-Serine (R00945, EC 2.1.2.1). Catalysed by glycine hydroxymethyltransferase: Tthe_0569.
* Glycine => Ammonia. Glycine + Tetrahydrofolate + NAD+ <=> 5,10-Methylenetetrahydrofolate + Ammonia + CO2 + NADH + H+ (R01221, EC 1.4.1.27). Catalysed by glycine cleavage system P protein (glycine dehydrogenase) subunit 1: Tthe_1952; glycine cleavage system P protein (glycine dehydrogenase) subunit 2: Tthe_1953; dihydrolipoyl dehydrogenase: Tthe_1955; glycine cleavage system T protein (aminomethyltransferase): Tthe_1950; glycine cleavage system H protein: Tthe_1951.
* Citrate <=> cis-Aconitate. Citrate <=> cis-Aconitate + H2O (R01325, EC 4.2.1.3). Catalysed by aconitate hydratase: Tthe_2228.
* cis-Aconitate <=> Isocitrate. Isocitrate <=> cis-Aconitate + H2O (R01900, EC 4.2.1.3). Catalysed by aconitate hydratase: Tthe_2228.
* L-Glutamate => L-Glutamine. ATP + L-Glutamate + Ammonia <=> ADP + Orthophosphate + L-Glutamine (R00253, EC 6.3.1.2). Catalysed by glutamine synthetase: Tthe_1064, Tthe_1211.
* D-Glycerate => 2-Phospho-D-glycerate. D-Glycerate + ATP <=> 2-Phospho-D-glycerate + ADP (R08572, EC 2.7.1.165). Catalysed by glycerate 2-kinase: Tthe_2595.
* 4-Hydroxy-2-oxoglutarate <=> Pyruvate + Glyoxylate (R00470, EC 4.1.3.42). Catalysed by 2-dehydro-3-deoxyphosphogluconate aldolase / (4S)-4-hydroxy-2-oxoglutarate aldolase: Tthe_2466, Tthe_2483.
* N-Formylderivatives => Formate. L-Formylkynurenine + H2O <=> Formate + L-Kynurenine (R01959, EC 3.5.1.9). Catalysed by arylformamidase: Tthe_1639.

Compounds on the reference map, across all species
Oxygen; CO2; Ammonia; Pyruvate; Acetyl-CoA; L-Glutamate; 2-Oxoglutarate; Hydrogen peroxide; Acetate; Oxaloacetate; Glycine; Succinate; Glyoxylate; L-Aspartate; Formate; L-Glutamine; L-Serine; Succinyl-CoA; Propanoyl-CoA; Glycerone phosphate; Butanoyl-CoA; (S)-Malate; Citrate; Glycolate; Hydroxypyruvate; 3-Phospho-D-glycerate; Oxalate; D-Glycerate; Glycolaldehyde; Isocitrate; Oxalyl-CoA; Acetoacetyl-CoA; cis-Aconitate; meso-Tartaric acid; 2-Phospho-D-glycerate; (S)-Methylmalonyl-CoA; Formyl-CoA; Crotonoyl-CoA; Pentanoyl-CoA; (R,R)-Tartaric acid; Dihydroxyfumarate; 2-Phosphoglycolate; 4-Hydroxy-2-oxoglutarate; 2-Hydroxy-3-oxopropanoate; D-Ribulose 1,5-bisphosphate; (R)-Methylmalonyl-CoA; Ethylene glycol; Mesaconate; 3-Ethylmalate; 3-Oxalomalate; 3-Propylmalate; Formyl phosphate; 2-Hydroxy-3-oxoadipate; 2-Hydroxy-3-oxosuccinate; trans-2,3-Epoxysuccinate; (R)-3-Hydroxybutanoyl-CoA; L-threo-3-Methylaspartate; L-Malyl-CoA; Iminoaspartate; L-erythro-3-Methylmalyl-CoA; 2-Methylfumaryl-CoA; N-Formylderivatives; (2S)-Ethylmalonyl-CoA; (2S)-Methylsuccinyl-CoA; D-erythro-3-Hydroxyaspartate; (2R)-Ethylmalonyl-CoA; D-Ribulose 1-phosphate

Modules complete in this genome
* Glycine cleavage system (M00621)

Related pathways
* Glycolysis / Gluconeogenesis; Citrate cycle (TCA cycle); Pentose phosphate pathway; Fatty acid degradation; Purine metabolism; Alanine, aspartate and glutamate metabolism; Glycine, serine and threonine metabolism; Cysteine and methionine metabolism; Pyruvate metabolism; Carbon fixation by Calvin cycle; Vitamin B6 metabolism; Nitrogen metabolism
